Protoporphyrin-IX biosynthesis in Sungouiella intermedia

Class: Porphyrin-containing compound metabolism. Proteins placed by automatic annotation (unreviewed entries).

Sub-pathway: 5-aminolevulinate from glycine
Step 1 of 1: 5-aminolevulinate synthase (EC 2.3.1.37). Genes: SAMEA4029010_CIC11G00000004000 (A0A1L0D474)
  succinyl-CoA + glycine + H(+) = 5-aminolevulinate + CO2 + CoA [RHEA:12921]

Sub-pathway: coproporphyrinogen-III from 5-aminolevulinate
Step 1 of 4: porphobilinogen synthase (EC 4.2.1.24). Genes: SAMEA4029010_CIC11G00000005738 (A0A1L0GHL0)
  2 5-aminolevulinate = porphobilinogen + 2 H2O + H(+) [RHEA:24064]
Step 4 of 4: uroporphyrinogen decarboxylase (EC 4.1.1.37). Genes: SAMEA4029010_CIC11G00000002862 (A0A1L0DMQ2)
  uroporphyrinogen III + 4 H(+) = coproporphyrinogen III + 4 CO2 [RHEA:19865]
  uroporphyrinogen I + 4 H(+) = coproporphyrinogen I + 4 CO2 [RHEA:31239]

Sub-pathway: protoporphyrin-IX from protoporphyrinogen-IX
Step 1 of 1: protoporphyrinogen oxidase (EC 1.3.3.4). Genes: SAMEA4029010_CIC11G00000005326 (A0A1L0FU52)
  protoporphyrinogen IX + 3 O2 = protoporphyrin IX + 3 H2O2 [RHEA:25576]

Not placed at a step:
Other members. Genes: SAMEA4029010_CIC11G00000001180 (A0A1L0C2D3), SAMEA4029010_CIC11G00000003407 (A0A1L0DM91), SAMEA4029010_CIC11G00000004087 (A0A1L0GP63)
